EMBL GEMs Thioalkalivibrio thiocyanoxidans ARh2: Fatty Acid Metabolism
Organism: Thioalkalivibrio thiocyanoxidans ARh2
5 reactions.
The model file names no subsystems; reactions are grouped by the subsystem or pathway that their identifiers have in BiGG, VMH, KEGG or MetaCyc, so a group may be only a fragment of its pathway.

- H+ + NADPH + O2 + Stearoyl-CoA (n-C18:0CoA) -> 2 H2O + NADP+ + Octadecenoyl-CoA (n-C18:1CoA) in the cytosol. Stearoyl CoA desaturase  n C180CoA   n C181CoA (EC 1.14.19.1), no gene assigned.
- ATP + 9 CoA + 7 FAD + 8 H2O + 8 NAD+ + Octadecenoate (n-C18:1) -> 9 Acetyl-CoA + AMP + 7 FADH2 + 8 H+ + 8 NADH + Diphosphate in the cytosol. FAO10, no gene assigned.
- H2O + Phosphatidylethanolamine (dihexadecanoyl, n-C16:0) -> 2-Acyl-sn-glycero-3-phosphoethanolamine (n-C16:0) + H+ + Hexadecanoate (n-C16:0) in the cytosol. PLIPA1E160 (EC 3.1.1.32), no gene assigned.
- ATP + 8 CoA + 7 FAD + 7 H2O + Hexadecanoate (n-C16:0) + 7 NAD+ -> 8 Acetyl-CoA + AMP + 7 FADH2 + 7 H+ + 7 NADH + Diphosphate in the cytosol. Fatty acid oxidation (n-C16:0), no gene assigned.
- H2O + Phosphatidylethanolamine (dioctadecanoyl, n-C18:0) -> 2-Acyl-sn-glycero-3-phosphoethanolamine (n-C18:0) + H+ + Octadecanoate (n-C18:0) in the cytosol. PLIPA1E180 (EC 3.1.1.32), no gene assigned.